Cofactor and Prosthetic Group Biosynthesis in Spiroplasma turonicum Tab4c
Subsystem of EMBL GEMs Spiroplasma turonicum Tab4c, a genome-scale metabolic model of Spiroplasma turonicum Tab4c. It holds 45 reactions and 26 genes.
The model file names no subsystems; reactions are grouped by the subsystem or pathway that their identifiers have in BiGG, VMH, KEGG or MetaCyc, so a group may be only a fragment of its pathway.

reaction | equation | compartment | EC | gene rule | PMID
ASPO6: L-aspartate oxidase | L-Aspartate + O2 -> H+ + Hydrogen peroxide + Iminoaspartate | cytosol | 1.4.3.16 | - | -
QULNS: Quinolinate synthase | Dihydroxyacetone phosphate + Iminoaspartate -> 2 H2O + Phosphate + Quinolinate | cytosol | 2.5.1.72 | - | -
NNDPR: Nicotinate-nucleotide diphosphorylase (carboxylating) | 2 H+ + 5-Phospho-alpha-D-ribose 1-diphosphate + Quinolinate -> CO2 + Nicotinate D-ribonucleotide + Diphosphate | cytosol | 2.4.2.19 | - | -
DHFS: Dihydrofolate synthase | ATP + Dihydropteroate + L-Glutamate -> ADP + 7,8-Dihydrofolate + H+ + Phosphate | cytosol | 6.3.2.17 | WP_075047922.1 | -
DHFR: Dihydrofolate reductase | 7,8-Dihydrofolate + H+ + NADPH <-> NADP+ + 5,6,7,8-Tetrahydrofolate | cytosol | 1.5.1.3 | WP_075048104.1 | -
DXPS: 1-deoxy-D-xylulose 5-phosphate synthase | Glyceraldehyde 3-phosphate + H+ + Pyruvate -> CO2 + 1-deoxy-D-xylulose 5-phosphate | cytosol | 2.2.1.7 | WP_075048322.1 | -
DXPRIi: 1-deoxy-D-xylulose reductoisomerase | 1-deoxy-D-xylulose 5-phosphate + H+ + NADPH -> 2-C-methyl-D-erythritol 4-phosphate + NADP+ | cytosol | 1.1.1.267 | WP_075048111.1 | -
MEPCT: 2-C-methyl-D-erythritol 4-phosphate cytidylyltransferase | 2-C-methyl-D-erythritol 4-phosphate + CTP + H+ -> 4-(cytidine 5'-diphospho)-2-C-methyl-D-erythritol + Diphosphate | cytosol | 2.7.7.60 | WP_075047882.1 | -
CDPMEK: 4-(cytidine 5'-diphospho)-2-C-methyl-D-erythritol kinase | 4-(cytidine 5'-diphospho)-2-C-methyl-D-erythritol + ATP -> 2-phospho-4-(cytidine 5'-diphospho)-2-C-methyl-D-erythritol + ADP + H+ | cytosol | 2.7.1.148 | WP_075048876.1 | -
MECDPS: 2-C-methyl-D-erythritol 2,4-cyclodiphosphate synthase | 2-phospho-4-(cytidine 5'-diphospho)-2-C-methyl-D-erythritol -> 2-C-methyl-D-erythritol 2,4-cyclodiphosphate + CMP | cytosol | 4.6.1.12 | WP_075048858.1 | -
MECDPDH2: 2C-methyl-D-erythritol 2,4 cyclodiphosphate dehydratase | 2-C-methyl-D-erythritol 2,4-cyclodiphosphate + NADH -> 1-hydroxy-2-methyl-2-(E)-butenyl 4-diphosphate + H2O + NAD+ | cytosol | - | WP_075048924.1 | -
DMPPS: 1-hydroxy-2-methyl-2-(E)-butenyl 4-diphosphate reductase (dmpp) | H+ + 1-hydroxy-2-methyl-2-(E)-butenyl 4-diphosphate + NADH -> Dimethylallyl diphosphate + H2O + NAD+ | cytosol | 1.17.1.2 | WP_075048070.1 or WP_075048129.1 | -
DMATT: Dimethylallyltranstransferase | Dimethylallyl diphosphate + Isopentenyl diphosphate -> Geranyl diphosphate + Diphosphate | cytosol | 2.5.1.1 | - | -
GRTT: Geranyltranstransferase | Geranyl diphosphate + Isopentenyl diphosphate -> Farnesyl diphosphate + Diphosphate | cytosol | 2.5.1.10 | - | -
HEMEOS: Heme O synthase | Farnesyl diphosphate + H2O + Protoheme -> Heme O + Diphosphate | cytosol | 2.5.1.- | - | -
OCTDPS: Octaprenyl pyrophosphate synthase | Farnesyl diphosphate + 5 Isopentenyl diphosphate -> All-trans-Octaprenyl diphosphate + 5 Diphosphate | cytosol | 2.5.1.90 | - | -
DHNAOT4: 1,4-dihydroxy-2-naphthoate octaprenyltransferase | 1,4-Dihydroxy-2-naphthoate + H+ + All-trans-Octaprenyl diphosphate -> 2-Demethylmenaquinol 8 + CO2 + Diphosphate | cytosol | 2.5.1.74 | - | -
AMMQLT8: S-adenosylmethione:2-demthylmenaquinole methyltransferase (menaquinone 8) | 2-Demethylmenaquinol 8 + S-Adenosyl-L-methionine -> S-Adenosyl-L-homocysteine + H+ + Menaquinol 8 | cytosol | 2.1.1.163 | - | -
IPDPS: 1-hydroxy-2-methyl-2-(E)-butenyl 4-diphosphate reductase (ipdp) | H+ + 1-hydroxy-2-methyl-2-(E)-butenyl 4-diphosphate + NADH -> H2O + Isopentenyl diphosphate + NAD+ | cytosol | 1.17.1.2 | WP_075048070.1 or WP_075048129.1 | -
FLVRx: Flavin reductase (NAD) | H+ + NADH + Riboflavin -> NAD+ + Reduced riboflavin | cytosol | 1.5.1.41 | WP_075048780.1 | -
GDPDPK: GDP diphosphokinase | ATP + GDP -> AMP + H+ + Guanosine 3',5'-bis(diphosphate) | cytosol | 2.7.6.5 | WP_075048201.1 | -
PPGPPDP: Guanosine-3',5'-bis(diphosphate) 3'-diphosphatase | H2O + Guanosine 3',5'-bis(diphosphate) -> GDP + Diphosphate | cytosol | 3.1.7.2 | - | -
GTPCI: GTP cyclohydrolase I | GTP + H2O -> 2-Amino-4-hydroxy-6-(erythro-1,2,3-trihydroxypropyl)dihydropteridine triphosphate + Formate + H+ | cytosol | 3.5.4.16 | - | -
DNTPPA: Dihydroneopterin triphosphate pyrophosphatase | 2-Amino-4-hydroxy-6-(erythro-1,2,3-trihydroxypropyl)dihydropteridine triphosphate + H2O -> Dihydroneopterin monophosphate + H+ + Diphosphate | cytosol | 3.6.1.67 | WP_075048495.1 | -
DNMPPA: Dihydroneopterin monophosphate dephosphorylase | Dihydroneopterin monophosphate + H2O -> Dihydroneopterin + Phosphate | cytosol | 3.6.1.- | WP_075048495.1 | -
GTPDPK: GTP diphosphokinase | ATP + GTP -> AMP + Guanosine 3'-diphosphate 5'-triphosphate + H+ | cytosol | 2.7.6.5 | WP_075048201.1 | -
GDPTPDP: Guanosine 3'-diphosphate 5'-triphosphate 3'-diphosphatase | Guanosine 3'-diphosphate 5'-triphosphate + H2O -> GTP + Diphosphate | cytosol | 3.1.7.2 | - | -
NADDP: NAD diphosphatase | H2O + NAD+ -> AMP + 2 H+ + NMN | cytosol | 3.6.1.9 | WP_075048899.1 | -
NMNN: NMN nucleosidase | H2O + NMN -> H+ + Nicotinamide + Alpha-D-Ribose 5-phosphate | cytosol | 3.2.2.14 | - | -
NNAM: Nicotinamidase | H2O + Nicotinamide -> Nicotinate + Ammonium | cytosol | 3.5.1.19 | - | -
NADK: NAD kinase | ATP + NAD+ -> ADP + H+ + NADP+ | cytosol | 2.7.1.23 | WP_075048708.1 | -
NADS1: NAD synthase (nh3) | ATP + Deamino-NAD+ + Ammonium -> AMP + H+ + NAD+ + Diphosphate | cytosol | 6.3.1.5 | WP_075048628.1 | -
NPHS: Naphthoate synthase | O-Succinylbenzoyl-CoA -> CoA + 1,4-Dihydroxy-2-naphthoate | cytosol | 4.1.3.36 | - | -
PNTK: Pantothenate kinase | ATP + (R)-Pantothenate -> D-4'-Phosphopantothenate + ADP + H+ | cytosol | 2.7.1.33 | WP_075047987.1 or WP_082236170.1 | -
PPNCL2: Phosphopantothenate-cysteine ligase | D-4'-Phosphopantothenate + CTP + L-Cysteine -> N-((R)-4-Phosphopantothenoyl)-L-cysteine + CMP + H+ + Diphosphate | cytosol | 6.3.2.5 | WP_075048246.1 | -
PPCDC: Phosphopantothenoylcysteine decarboxylase | N-((R)-4-Phosphopantothenoyl)-L-cysteine + H+ -> CO2 + Pantetheine 4'-phosphate | cytosol | 4.1.1.36 | WP_075048246.1 | -
PTPATi: Pantetheine-phosphate adenylyltransferase | ATP + H+ + Pantetheine 4'-phosphate -> Dephospho-CoA + Diphosphate | cytosol | 2.7.7.3 | WP_075047988.1 | -
DPCOAK: Dephospho-CoA kinase | ATP + Dephospho-CoA -> ADP + CoA + H+ | cytosol | 2.7.1.24 | - | -
RBFK: Riboflavin kinase | ATP + Riboflavin -> ADP + FMN + H+ | cytosol | 2.7.1.26 | WP_075048328.1 or WP_082236167.1 | -
FMNAT: FMN adenylyltransferase | ATP + FMN + H+ -> FAD + Diphosphate | cytosol | 2.7.7.2 | WP_075048328.1 or WP_082236167.1 | -
FMNRx: FMN reductase | FMN + H+ + NADH -> Reduced FMN + NAD+ | cytosol | 1.5.1.42 | WP_075048054.1 | -
TMK: Thiamine kinase | ATP + Thiamin -> ADP + H+ + Thiamin monophosphate | cytosol | 2.7.1.89 | - | -
TMPK: Thiamine-phosphate kinase | ATP + Thiamin monophosphate -> ADP + Thiamine diphosphate | cytosol | 2.7.4.16 | WP_075048010.1 | -
PYDXK: Pyridoxal kinase | ATP + Pyridoxal -> ADP + H+ + Pyridoxal 5'-phosphate | cytosol | 2.7.1.35 | - | -
PYDXPP: Pyridoxal 5-phosphate phosphatase | H2O + Pyridoxal 5'-phosphate -> Phosphate + Pyridoxal | cytosol | 3.1.3.74 | WP_075047976.1 or WP_075048133.1 | -

Genes: WP_075048876.1, WP_075048104.1, WP_075047922.1, WP_075048070.1, WP_075048129.1, WP_075048495.1, WP_075048111.1, WP_075048322.1, WP_075048780.1, WP_075048328.1, WP_082236167.1, WP_075048054.1, WP_075048201.1, WP_075048924.1, WP_075048858.1, WP_075047882.1, WP_075048899.1, WP_075048708.1, WP_075048628.1, WP_075047987.1, WP_082236170.1, WP_075048246.1, WP_075047988.1, WP_075047976.1, WP_075048133.1, WP_075048010.1